Organism: Ustilaginoidea virens. Proteins placed by automatic annotation (unreviewed entries).

Sub-pathway: (S)-tetrahydrodipicolinate from L-aspartate
Step 2 of 4: aspartate-semialdehyde dehydrogenase (EC 1.2.1.11). Genes: UV8b_04318 (A0A8E5MI02)
  L-aspartate 4-semialdehyde + phosphate + NADP(+) = 4-phospho-L-aspartate + NADPH + H(+) [RHEA:24284]

Pathway: L-lysine biosynthesis via DAP pathway (amino-acid biosynthesis) in Ustilaginoidea virens.
